# Peptidoglycan biosynthesis - Anseongella ginsenosidimutans
KEGG pathway agd00550
Organism: Anseongella ginsenosidimutans (Prokaryotes > Bacteria > Bacteroidota > Anseongella)
Derived from the reference map by orthology, which does not show that the pathway is active here.
Class: Metabolism > Glycan biosynthesis and metabolism

Reactions
- UDP-N-acetyl-alpha-D-glucosamine => UDP-N-acetyl-3-(1-carboxyvinyl)-D-glucosamine. Phosphoenolpyruvate + UDP-N-acetyl-alpha-D-glucosamine <=> UDP-N-acetyl-3-(1-carboxyvinyl)-D-glucosamine + Orthophosphate (R00660, EC 2.5.1.7). Catalysed by UDP-N-acetylglucosamine 1-carboxyvinyltransferase: murA (FRZ59_11420).
- UDP-N-acetyl-3-(1-carboxyvinyl)-D-glucosamine => UDP-N-acetylmuramate. UDP-N-acetylmuramate + NAD+ <=> UDP-N-acetyl-3-(1-carboxyvinyl)-D-glucosamine + NADH + H+ (R03191, EC 1.3.1.98). Catalysed by UDP-N-acetylmuramate dehydrogenase: murB (FRZ59_08055).
- UDP-N-acetylmuramate => UDP-N-acetylmuramoyl-L-alanine. ATP + UDP-N-acetylmuramate + L-Alanine <=> ADP + Orthophosphate + UDP-N-acetylmuramoyl-L-alanine (R03193, EC 6.3.2.8). Catalysed by UDP-N-acetylmuramate--alanine ligase: FRZ59_00475.
- UDP-N-acetylmuramoyl-L-alanine => UDP-N-acetylmuramoyl-L-alanyl-D-glutamate. ATP + UDP-N-acetylmuramoyl-L-alanine + D-Glutamate <=> ADP + Orthophosphate + UDP-N-acetylmuramoyl-L-alanyl-D-glutamate (R02783, EC 6.3.2.9). Catalysed by UDP-N-acetylmuramoylalanine--D-glutamate ligase: murD (FRZ59_00490).
- UDP-N-acetylmuramoyl-L-alanyl-gamma-D-glutamyl-L-lysine + D-Alanyl-D-alanine => UDPMurNAc(oyl-L-Ala-D-gamma-Glu-L-Lys-D-Ala-D-Ala). ATP + UDP-N-acetylmuramoyl-L-alanyl-gamma-D-glutamyl-L-lysine + D-Alanyl-D-alanine <=> ADP + Orthophosphate + UDPMurNAc(oyl-L-Ala-D-gamma-Glu-L-Lys-D-Ala-D-Ala) (R04573, EC 6.3.2.10). Catalysed by Alr-MurF fusion protein: FRZ59_13010; UDP-N-acetylmuramoyl-tripeptide--D-alanyl-D-alanine ligase: murF (FRZ59_06800).
- UDPMurNAc(oyl-L-Ala-D-gamma-Glu-L-Lys-D-Ala-D-Ala) + di-trans,poly-cis-Undecaprenyl phosphate => MurAc(oyl-L-Ala-D-gamma-Glu-L-Lys-D-Ala-D-Ala)-diphospho-undecaprenol. UDPMurNAc(oyl-L-Ala-D-gamma-Glu-L-Lys-D-Ala-D-Ala) + di-trans,poly-cis-Undecaprenyl phosphate <=> UMP + MurAc(oyl-L-Ala-D-gamma-Glu-L-Lys-D-Ala-D-Ala)-diphospho-undecaprenol (R05629, EC 2.7.8.13). Catalysed by phospho-N-acetylmuramoyl-pentapeptide-transferase: FRZ59_00495.
- UDP-N-acetylmuramoyl-L-alanyl-D-glutamate => UDP-N-acetylmuramoyl-L-alanyl-gamma-D-glutamyl-meso-2,6-diaminopimelate. ATP + UDP-N-acetylmuramoyl-L-alanyl-D-glutamate + meso-2,6-Diaminoheptanedioate <=> ADP + Orthophosphate + UDP-N-acetylmuramoyl-L-alanyl-gamma-D-glutamyl-meso-2,6-diaminopimelate (R02788, EC 6.3.2.13). Catalysed by UDP-N-acetylmuramoyl-L-alanyl-D-glutamate--2,6-diaminopimelate ligase: FRZ59_00500.
- UDP-N-acetylmuramoyl-L-alanyl-gamma-D-glutamyl-meso-2,6-diaminopimelate + D-Alanyl-D-alanine => UDP-N-acetylmuramoyl-L-alanyl-D-glutamyl-6-carboxy-L-lysyl-D-alanyl-D-alanine. ATP + UDP-N-acetylmuramoyl-L-alanyl-gamma-D-glutamyl-meso-2,6-diaminopimelate + D-Alanyl-D-alanine <=> ADP + Orthophosphate + UDP-N-acetylmuramoyl-L-alanyl-D-glutamyl-6-carboxy-L-lysyl-D-alanyl-D-alanine (R04617, EC 6.3.2.10). Catalysed by Alr-MurF fusion protein: FRZ59_13010; UDP-N-acetylmuramoyl-tripeptide--D-alanyl-D-alanine ligase: murF.
- UDP-N-acetylmuramoyl-L-alanyl-D-glutamyl-6-carboxy-L-lysyl-D-alanyl-D-alanine + di-trans,poly-cis-Undecaprenyl phosphate => Undecaprenyl-diphospho-N-acetylmuramoyl-L-alanyl-D-glutamyl-meso-2,6-diaminopimeloyl-D-alanyl-D-alanine. UDP-N-acetylmuramoyl-L-alanyl-D-glutamyl-6-carboxy-L-lysyl-D-alanyl-D-alanine + di-trans,poly-cis-Undecaprenyl phosphate <=> UMP + Undecaprenyl-diphospho-N-acetylmuramoyl-L-alanyl-D-glutamyl-meso-2,6-diaminopimeloyl-D-alanyl-D-alanine (R05630, EC 2.7.8.13). Catalysed by phospho-N-acetylmuramoyl-pentapeptide-transferase: FRZ59_00495.
- UDP-N-acetyl-3-(1-carboxyvinyl)-D-glucosamine => UDP-N-acetylmuramate. UDP-N-acetylmuramate + NADP+ <=> UDP-N-acetyl-3-(1-carboxyvinyl)-D-glucosamine + NADPH + H+ (R03192, EC 1.3.1.98). Catalysed by UDP-N-acetylmuramate dehydrogenase: murB.
- D-Alanine <=> D-Alanyl-D-alanine. ATP + 2 D-Alanine <=> ADP + Orthophosphate + D-Alanyl-D-alanine (R01150, EC 6.3.2.4). Catalysed by D-alanine-D-alanine ligase: FRZ59_14965.
- trans,trans-Farnesyl diphosphate => di-trans,poly-cis-Undecaprenyl diphosphate. trans,trans-Farnesyl diphosphate + 8 Isopentenyl diphosphate <=> di-trans,poly-cis-Undecaprenyl diphosphate + 8 Diphosphate (R06447, EC 2.5.1.31). Catalysed by undecaprenyl diphosphate synthase: FRZ59_00545.
- di-trans,poly-cis-Undecaprenyl diphosphate => di-trans,poly-cis-Undecaprenyl phosphate. di-trans,poly-cis-Undecaprenyl diphosphate + H2O <=> di-trans,poly-cis-Undecaprenyl phosphate + Orthophosphate (R05627, EC 3.6.1.27). Catalysed by undecaprenyl-diphosphatase: FRZ59_09770.

Other genes on the map
- mtgA (FRZ59_17385): monofunctional biosynthetic peptidoglycan transglycosylase [K03814; EC 2.4.99.28]
- FRZ59_13995: penicillin-binding protein [K05366; EC 2.4.99.28, 3.4.16.4]
- FRZ59_01630: penicillin-binding protein [K05366; EC 2.4.99.28, 3.4.16.4]
- FRZ59_13765: penicillin-binding protein 1C [K05367; EC 2.4.99.28]
- mrdA (FRZ59_00985): penicillin-binding protein 2 [K05515; EC 3.4.16.4]
- FRZ59_00505: PASTA domain-containing protein [K03587; EC 3.4.16.4]
- dacB (FRZ59_09175): D-alanyl-D-alanine carboxypeptidase/D-alanyl-D-alanine-endopeptidase [K07259; EC 3.4.16.4, 3.4.21.-]
- FRZ59_03140: hypothetical protein [K07259; EC 3.4.16.4, 3.4.21.-]
- FRZ59_08105: serine hydrolase [K21469; EC 3.4.16.4]
